Fatty acid metabolism in Trypanosoma cruzi strain CL Brener

Class: Lipid metabolism. Proteins placed by automatic annotation (unreviewed entries).

Other members. Genes: Tc00.1047053511367.210 (Q4DYH2)
